Organism: Thalassospira profundimaris. Proteins placed by automatic annotation (unreviewed entries).

Sub-pathway: (S)-allantoin from urate
Step 3 of 3: 2-oxo-4-hydroxy-4-carboxy-5-ureidoimidazoline decarboxylase (EC 4.1.1.97). Genes: TH30_03640 (A0A367X6X3), TH25_02840 (A0A367XKS9)
  5-hydroxy-2-oxo-4-ureido-2,5-dihydro-1H-imidazole-5-carboxylate + H(+) = (S)-allantoin + CO2 [RHEA:26301]

Pathway: urate degradation (purine metabolism) in Thalassospira profundimaris.
